EMBL GEMs Serratia symbiotica type strain CWBI 2 3: Transport, extracellular
Organism: Serratia symbiotica type strain CWBI 2 3
30 reactions and 15 genes.
The model file names no subsystems; reactions are grouped by the subsystem or pathway that their identifiers have in BiGG, VMH, KEGG or MetaCyc, so a group may be only a fragment of its pathway.

1. Acetaldehyde reversible transport (ACALDt)
   Acetaldehyde [extracellular space] <-> Acetaldehyde [cytosol]
   Genes: none (spontaneous)

2. Adenine transport in via proton symport (ADEt2)
   Adenine [extracellular space] + H+ [extracellular space] -> Adenine [cytosol] + H+ [cytosol]
   Genes: SYMBAF_RS15620

3. 2 oxoglutarate reversible transport via symport (AKGt2r)
   2-Oxoglutarate [extracellular space] + H+ [extracellular space] <-> 2-Oxoglutarate [cytosol] + H+ [cytosol]
   Genes: SYMBAF_RS13640

4. L alanine reversible transport via proton symport (ALAt2r)
   L-Alanine [extracellular space] + H+ [extracellular space] <-> L-Alanine [cytosol] + H+ [cytosol]
   Genes: cycA

5. Benzoate transport (diffusion) (BZt)
   Benzoate [extracellular space] <-> Benzoate [cytosol]
   Genes: none (spontaneous)

6. CO2 transporter via diffusion (CO2t)
   CO2 [extracellular space] <-> CO2 [cytosol]
   Genes: none (spontaneous)

7. Deoxyadenosine transport in via proton symport (DADNt2)
   Deoxyadenosine [extracellular space] + H+ [extracellular space] -> Deoxyadenosine [cytosol] + H+ [cytosol]
   Genes: SYMBAF_RS08255

8. Deoxycytidine transport in via proton symport (DCYTt2)
   Deoxycytidine [extracellular space] + H+ [extracellular space] -> Deoxycytidine [cytosol] + H+ [cytosol]
   Genes: SYMBAF_RS08255

9. Deoxyuridine transport in via proton symport (DURIt2)
   Deoxyuridine [extracellular space] + H+ [extracellular space] -> Deoxyuridine [cytosol] + H+ [cytosol]
   Genes: SYMBAF_RS08255

10. Ethanolamine transport via diffusion  extracellular (ETHAt)
   Ethanolamine [extracellular space] <-> Ethanolamine [cytosol]

11. Glyceraldehyde facilitated diffusion (GLYALDt)
   D-Glyceraldehyde [extracellular space] <-> D-Glyceraldehyde [cytosol]
   Genes: SYMBAF_RS15995

12. Glycerol transport via channel (GLYCt)
   Glycerol [cytosol] <-> Glycerol [extracellular space]
   Genes: SYMBAF_RS15995

13. Glycine reversible transport via proton symport (GLYt2r)
   Glycine [extracellular space] + H+ [extracellular space] <-> Glycine [cytosol] + H+ [cytosol]
   Genes: cycA

14. Guanine reversible transport via proton symport (GUAt2r)
   Guanine [extracellular space] + H+ [extracellular space] -> Guanine [cytosol] + H+ [cytosol]
   Genes: SYMBAF_RS15620

15. H2O transport via diffusion (H2Ot)
   H2O [extracellular space] <-> H2O [cytosol]
   Genes: none (spontaneous)

16. H2St
   Hydrogen sulfide [extracellular space] <-> Hydrogen sulfide [cytosol]
   Genes: none (spontaneous)

17. Potassium reversible transport  via proton symport (Kt2r)
   H+ [extracellular space] + Potassium [extracellular space] -> H+ [cytosol] + Potassium [cytosol]
   Genes: trkH

18. L lysine reversible transport via proton symport (LYSt2r)
   H+ [extracellular space] + L-Lysine [extracellular space] -> H+ [cytosol] + L-Lysine [cytosol]
   Genes: SYMBAF_RS10065

19. Sodium proton antiporter  HNA is 11 (NAt3_1)
   Sodium [cytosol] + H+ [extracellular space] -> H+ [cytosol] + Sodium [extracellular space]
   Genes: SYMBAF_RS03090

20. Sodium proton antiporter (H:NA is 1.5) (NAt3_15)
   2 Sodium [cytosol] + 3 H+ [extracellular space] -> 3 H+ [cytosol] + 2 Sodium [extracellular space]
   Genes: nhaB

21. Ammonia reversible transport (NH4t)
   Ammonium [extracellular space] <-> Ammonium [cytosol]
   Genes: amtB (can also be spontaneous)

22. O2 transport  diffusion (O2t)
   O2 [extracellular space] <-> O2 [cytosol]
   Genes: none (spontaneous)

23. Phosphate reversible transport via symport (PIt2r)
   H+ [extracellular space] + Phosphate [extracellular space] <-> H+ [cytosol] + Phosphate [cytosol]
   Genes: pitA

24. Pantothenate sodium symporter (PNTOt4)
   Sodium [extracellular space] + (R)-Pantothenate [extracellular space] <-> Sodium [cytosol] + (R)-Pantothenate [cytosol]
   Genes: panF

25. L proline reversible transport via proton symport (PROt2r)
   H+ [extracellular space] + L-Proline [extracellular space] <-> H+ [cytosol] + L-Proline [cytosol]
   Genes: proP

26. Spermidine transport out via proton antiport (SPMDt3)
   Spermidine [cytosol] + H+ [extracellular space] -> H+ [cytosol] + Spermidine [extracellular space]
   Genes: SYMBAF_RS12195

27. Urea transport via facilitate diffusion (UREAt)
   Urea [extracellular space] <-> Urea [cytosol]
   Genes: SYMBAF_RS15995

28. Uridine transport in via proton symport (URIt2)
   H+ [extracellular space] + Uridine [extracellular space] -> H+ [cytosol] + Uridine [cytosol]
   Genes: SYMBAF_RS08255

29. Citrate transport via succinate antiport (CITt7)
   Succinate [cytosol] + Citrate [extracellular space] -> Citrate [cytosol] + Succinate [extracellular space]
   Genes: SYMBAF_RS04770

30. Succinate transport via proton symport (SUCCt2r)
   H+ [extracellular space] + Succinate [extracellular space] <-> H+ [cytosol] + Succinate [cytosol]
   Genes: SYMBAF_RS13640

Genes: SYMBAF_RS15620, SYMBAF_RS13640, cycA, SYMBAF_RS04770, SYMBAF_RS08255, SYMBAF_RS15995, trkH, SYMBAF_RS10065, SYMBAF_RS03090, nhaB, amtB, pitA, panF, proP, SYMBAF_RS12195